Purine catabolism in Acinetobacter johnsonii ANC 3681
Subsystem of AGORA2 Acinetobacter johnsonii ANC 3681, a genome-scale metabolic model of Acinetobacter johnsonii ANC 3681, version 2.01. It holds 11 reactions and 10 genes.

- 5-amino-1-(5-phospho-D-ribosyl)imidazole-4-carboxylate + H+ => 5-amino-1-(5-phospho-D-ribosyl)imidazole + CO2 in the cytosol. 5aizc decarboxylase (EC 4.1.1.21), encoded by (F946_RS00210 and purE [F946_RS00205]) or F946_RS00210 or purE [F946_RS00205].
- 5-Hydroxyisourate + H2O <=> 5-Hydroxy-2-oxo-4-ureido-2,5-dihydro-1H-imidazole-5-carboxylate + H+ in the cytosol. 5-Hydroxyisourate amidohydrolase, encoded by pyrC [WP_010326368.1] or pyrC [F946_RS07445] or F946_RS11110.
- Adenosine + H2O + H+ => Inosine + Ammonium in the cytosol. Adenosine Deaminase (EC 3.5.4.4), encoded by F946_RS11255 or F946_RS11255 [WP_004982350.1].
- Inosine + phosphate <=> Hypoxanthine + alpha-D-Ribose 1-phosphate in the cytosol. Purine-Nucleoside Phosphorylase (Inosine) (EC 2.4.2.1, 2.4.2.15), encoded by F946_RS14785.
- Deoxyinosine + phosphate <=> 2-Deoxy-D-ribose 1-phosphate + Hypoxanthine in the cytosol. Purine-Nucleoside Phosphorylase (Deoxyinosine) (EC 2.4.2.1, 2.4.2.4), encoded by F946_RS14785.
- 2-deoxyadenosine + phosphate <=> 2-Deoxy-D-ribose 1-phosphate + Adenine in the cytosol. Purine-Nucleoside Phosphorylase (Deoxyadenosine) (EC 2.4.2.1), encoded by F946_RS14785.
- Deoxyguanosine + phosphate <=> 2-Deoxy-D-ribose 1-phosphate + Guanine in the cytosol. Purine-Nucleoside Phosphorylase (Deoxyguanosine) (EC 2.4.2.1, 2.4.2.4), encoded by F946_RS14785.
- Guanine + H2O + H+ => Ammonium + Xanthine in the cytosol. Guanine Deaminase (EC 3.5.4.3), encoded by (guaD [WP_004977737.1] or guaD [F946_RS00160]) or (F946_RS11255 [WP_004982350.1] or F946_RS11255).
- 5-Phospho-alpha-D-ribose 1-diphosphate + Xanthine => Diphosphate + Xanthosine 5-phosphate in the cytosol. xanthine phosphoribosyltransferase (EC 2.4.2.22, 2.4.2.8), encoded by hpt [F946_RS00155] or (F946_RS00340 [WP_004691243.1] or F946_RS00340).
- Guanosine + phosphate <=> Guanine + alpha-D-Ribose 1-phosphate in the cytosol. Purine-Nucleoside Phosphorylase (Guanosine) (EC 2.4.2.1, 2.4.2.15), encoded by F946_RS14785.
- Adenosine + H2O => Adenine + D-ribose in the cytosol. adenosine hydrolase (EC 3.2.2.8), encoded by ahcY [F946_RS07265] or ahcY [WP_004980681.1].